Pathway: Protein export - Callorhinchus milii (elephant shark)
KEGG pathway cmk03060
Organism: Callorhinchus milii (elephant shark) (Eukaryotes > Animals > other Vertebrates > Cartilaginous fishes)
Derived from the reference map by orthology, which does not show that the pathway is active here.
Class: Genetic Information Processing > Folding, sorting and degradation

Genes
get3 (103191123): ATPase GET3 [K01551; EC 7.3.2.7, 7.3.-.-]
srp14 (103178450): signal recognition particle subunit SRP14 [K03104]
srp19 (103181146): signal recognition particle subunit SRP19 [K03105]
srp54 (103178551): signal recognition particle 54 kDa protein [K03106; EC 3.6.5.4]
srp68 (103175661): signal recognition particle subunit SRP68 [K03107]
srp72 (103187861): signal recognition particle subunit SRP72 [K03108]
srp9 (103181609): signal recognition particle subunit SRP9 [K03109]
sec61g (103187901): protein transport protein SEC61 subunit gamma and related proteins [K07342]
sec61b (103181172): protein transport protein SEC61 subunit beta [K09481]
hspa5 (103189196): endoplasmic reticulum chaperone BiP [K09490; EC 5.6.1.10]
sec63 (103178261): translocation protein SEC63 [K09540]
immp1l (103175047): mitochondrial inner membrane protease subunit 1 [K09647; EC 3.4.21.-]
immp2l (103186234): mitochondrial inner membrane protease subunit 2 [K09648; EC 3.4.21.-]
srprb (103189306): signal recognition particle receptor subunit beta [K12272]
spcs1 (103188766): signal peptidase complex subunit 1 [K12946; EC 3.4.-.-]
spcs2 (103191297): signal peptidase complex subunit 2 [K12947; EC 3.4.-.-]
spcs3 (103180216): signal peptidase complex subunit 3 [K12948; EC 3.4.-.-]
sec11a (103188185): signal peptidase complex catalytic subunit SEC11A [K13280; EC 3.4.21.89]
srpra (103180243): signal recognition particle receptor subunit alpha [K13431]
103181952: small glutamine-rich tetratricopeptide repeat-containing protein alpha isoform X1 [K16365]
get1 (103190844): tail-anchored protein insertion receptor [K22384]
get4 (103178681): Golgi to ER traffic protein 4 homolog [K23387]
tmem208 (103186670): SRP-independent targeting protein 2 [K27164]
